CTP biosynthesis via de novo pathway in Lanius ludovicianus

Class: Pyrimidine metabolism. Proteins placed by automatic annotation (unreviewed entries).

Sub-pathway: CTP from UDP
Step 2 of 2: CTP synthase (glutamine hydrolyzing) (EC 6.3.4.2). Genes: Ctps2 (LANLUD_R05751, A0A7K5RJ30), Ctps1 (LANLUD_R14145, A0A7K5RMX1)
  UTP + L-glutamine + ATP + H2O = CTP + L-glutamate + ADP + phosphate + 2 H(+) [RHEA:26426]
